Glycolate biosynthesis in Azospirillum cavernae

Class: Organic acid metabolism. Proteins placed by automatic annotation (unreviewed entries).

Sub-pathway: glycolate from 2-phosphoglycolate
Step 1 of 1: phosphoglycolate phosphatase (EC 3.1.3.18). Genes: gph (D3877_03060, A0A418W0V4)
  2-phosphoglycolate + H2O = glycolate + phosphate [RHEA:14369]
